DUMP biosynthesis in Ascosphaera apis ARSEF 7405

Class: Pyrimidine metabolism. Proteins placed by automatic annotation (unreviewed entries).

Sub-pathway: dUMP from dCTP (dUTP route)
Step 2 of 2: dUTP diphosphatase (EC 3.6.1.23). Genes: AAP_06441 (A0A167UQJ0)
  dUTP + H2O = dUMP + diphosphate + H(+) [RHEA:10248]
